Cholesterol biosynthesis in Thinocorus orbignyianus

Class: Steroid biosynthesis. Proteins placed by automatic annotation (unreviewed entries).

Member: diphosphomevalonate decarboxylase (EC 4.1.1.33). Genes: Mvd (THIORB_R03533, A0A7L1Y4U3)
  (R)-5-diphosphomevalonate + ATP = isopentenyl diphosphate + ADP + CO2 + phosphate [RHEA:23732]
Member: 7-dehydrocholesterol reductase (EC 1.3.1.21). Genes: Dhcr7 (THIORB_R04354, A0A7L1X1C9)
  cholesterol + NADP(+) = 7-dehydrocholesterol + NADPH + H(+) [RHEA:23984]
  7-dehydrodesmosterol + NADPH + H(+) = desmosterol + NADP(+) [RHEA:46740]
Member: Delta(14)-sterol reductase (EC 1.3.1.70). Genes: Lbr (THIORB_R08951, A0A7L1X942)
  4,4-dimethyl-8,14-cholestadien-3beta-ol + NADPH + H(+) = 4,4-dimethyl-5alpha-cholest-8-en-3beta-ol + NADP(+) [RHEA:46812]
  4,4-dimethyl-5alpha-cholesta-8,24-dien-3beta-ol + NADP(+) = 4,4-dimethyl-5alpha-cholesta-8,14,24-trien-3beta-ol + NADPH + H(+) [RHEA:18561]
  5alpha-cholest-8,14-dien-3beta-ol + NADPH + H(+) = 5alpha-cholest-8-en-3beta-ol + NADP(+) [RHEA:46456]
